# Nicotinate and nicotinamide metabolism - Nitrosopumilus adriaticus
KEGG pathway nin00760
Organism: Nitrosopumilus adriaticus (Prokaryotes > Archaea > Nitrososphaerota > Nitrosopumilus)
Projected from a reference pathway through KEGG orthologs, so not all of it need apply to this organism.
Class: Metabolism > Metabolism of cofactors and vitamins

NAD biosynthesis, aspartate => quinolinate => NAD (module M00115, partly present)
1. L-Aspartate => Iminoaspartate. L-Aspartate + NAD+ <=> Iminoaspartate + NADH + H+ (R07410, EC 1.4.1.21). Catalysed by aspartate dehydrogenase: nadX (NADRNF5_0703). Alternatively: L-Aspartate + NADP+ <=> Iminoaspartate + NADPH + H+ (R07407, EC 1.4.1.21). Catalysed by aspartate dehydrogenase: nadX.
2. Iminoaspartate => Quinolinate. Quinolinate + 2 H2O + Orthophosphate <=> Iminoaspartate + Glycerone phosphate (R04292, EC 2.5.1.72). Catalysed by quinolinate synthase: nadA (NADRNF5_0704).
3. Quinolinate => Nicotinate D-ribonucleotide. Nicotinate D-ribonucleotide + Diphosphate + CO2 <=> Quinolinate + 5-Phospho-alpha-D-ribose 1-diphosphate (R03348, EC 2.4.2.19). Catalysed by nicotinate-nucleotide pyrophosphorylase (carboxylating): nadC (NADRNF5_0706).
4. Nicotinate D-ribonucleotide <=> Deamino-NAD+. ATP + Nicotinate D-ribonucleotide <=> Diphosphate + Deamino-NAD+ (R03005, EC 2.7.7.1). Catalysed by nicotinamide-nucleotide adenylyltransferase: NADRNF5_0139, NADRNF5_1004.
5. Deamino-NAD+ => NAD+. ATP + Deamino-NAD+ + Ammonia <=> AMP + Diphosphate + NAD+ (R00189, EC 6.3.1.5). Catalysed by NAD+ synthase: nadE (NADRNF5_0987), NADRNF5_2123.

Further reactions
Succinate semialdehyde => Succinate. Succinate semialdehyde + NAD+ + H2O <=> Succinate + NADH + H+ (R00713, EC 1.2.1.16). Catalysed by succinate-semialdehyde dehydrogenase / glutarate-semialdehyde dehydrogenase: gabD (NADRNF5_0276).
Succinate semialdehyde => Succinate. Succinate semialdehyde + NADP+ + H2O <=> Succinate + NADPH + H+ (R00714, EC 1.2.1.16, 1.2.1.79). Catalysed by succinate-semialdehyde dehydrogenase / glutarate-semialdehyde dehydrogenase: gabD.
Nicotinamide D-ribonucleotide <=> NAD+. ATP + Nicotinamide D-ribonucleotide <=> Diphosphate + NAD+ (R00137, EC 2.7.7.1). Catalysed by nicotinamide-nucleotide adenylyltransferase: NADRNF5_0139, NADRNF5_1004.
NAD+ => NADP+. ATP + NAD+ <=> ADP + NADP+ (R00104, EC 2.7.1.23). Catalysed by NAD+ kinase: ppnK (NADRNF5_1086), ppnK (NADRNF5_1734).
NAD+ => Nicotinamide. NAD+ + Histone N6-acetyl-L-lysine + H2O <=> Nicotinamide + Histone-L-lysine + O-Acetyl-ADP-ribose + H+ (R10633, EC 2.3.1.286). Catalysed by NAD-dependent protein deacetylase/lipoamidase: cobB (NADRNF5_0090).
NAD+ => Nicotinamide. NAD+ + Protein N6-acetyl-L-lysine + H2O <=> Nicotinamide + Protein lysine + O-Acetyl-ADP-ribose + H+ (R10634, EC 2.3.1.286). Catalysed by NAD-dependent protein deacetylase/lipoamidase: cobB.
